Threonine biosynthesis in Faecalibacter bovis ZY171143

Genome GCF_017948305.1 (Bacteroidota); 1 of 3 orthologous groups present.

- SrkA, Homoserine kinase (COG2334; EC 2.7.1.39): J9309_RS12680 (WP_230476252.1, 338 aa)
Not found in this genome: ThrB (COG0083), ThrC (COG0498)
